# Folate biosynthesis - Anaerobacillus isosaccharinicus
KEGG pathway aia00790
Organism: Anaerobacillus isosaccharinicus (Prokaryotes > Bacteria > Bacilli > Anaerobacillus)
Derived from the reference map by orthology, which does not show that the pathway is active here.
Class: Metabolism > Metabolism of cofactors and vitamins

Tetrahydrofolate biosynthesis, GTP => THF (module M00126, complete in this genome):
1) GTP => Formamidopyrimidine nucleoside triphosphate. GTP + H2O <=> Formamidopyrimidine nucleoside triphosphate (R00428, EC 3.5.4.16). Catalysed by GTP cyclohydrolase IA: folE (AWH56_024930); GTP cyclohydrolase IB: folE2 (AWH56_023765).
2) Formamidopyrimidine nucleoside triphosphate => 2,5-Diaminopyrimidine nucleoside triphosphate. Formamidopyrimidine nucleoside triphosphate + H2O <=> 2,5-Diaminopyrimidine nucleoside triphosphate + Formate (R05046, EC 3.5.4.16). Catalysed by GTP cyclohydrolase IA: folE; GTP cyclohydrolase IB: folE2.
3) 2,5-Diaminopyrimidine nucleoside triphosphate <=> 2,5-Diamino-6-(5'-triphosphoryl-3',4'-trihydroxy-2'-oxopentyl)-amino-4-oxopyrimidine (R05048, EC 3.5.4.16). Catalysed by GTP cyclohydrolase IA: folE; GTP cyclohydrolase IB: folE2.
4) 2,5-Diamino-6-(5'-triphosphoryl-3',4'-trihydroxy-2'-oxopentyl)-amino-4-oxopyrimidine => 7,8-Dihydroneopterin 3'-triphosphate. 7,8-Dihydroneopterin 3'-triphosphate + H2O <=> 2,5-Diamino-6-(5'-triphosphoryl-3',4'-trihydroxy-2'-oxopentyl)-amino-4-oxopyrimidine (R04639, EC 3.5.4.16). Catalysed by GTP cyclohydrolase IA: folE; GTP cyclohydrolase IB: folE2.
5) 7,8-Dihydroneopterin 3'-triphosphate => Dihydroneopterin phosphate. Reaction R04638. No gene is listed for this step.
6) Dihydroneopterin phosphate => 7,8-Dihydroneopterin. Reaction R04621. No gene is listed for this step.
Alternative to steps 5-6: 7,8-Dihydroneopterin 3'-triphosphate => 7,8-Dihydroneopterin. 7,8-Dihydroneopterin 3'-triphosphate + 3 H2O <=> 7,8-Dihydroneopterin + 3 Orthophosphate (R04620, EC 3.1.3.1). Catalysed by alkaline phosphatase: AWH56_001920.
7) 7,8-Dihydroneopterin => 6-(Hydroxymethyl)-7,8-dihydropterin. 7,8-Dihydroneopterin <=> Glycolaldehyde + 6-(Hydroxymethyl)-7,8-dihydropterin (R03504, EC 4.1.2.25). Catalysed by 7,8-dihydroneopterin aldolase/epimerase/oxygenase: folB (AWH56_007710).
8) 6-(Hydroxymethyl)-7,8-dihydropterin => 6-Hydroxymethyl-7,8-dihydropterin diphosphate. ATP + 6-(Hydroxymethyl)-7,8-dihydropterin <=> AMP + 6-Hydroxymethyl-7,8-dihydropterin diphosphate (R03503, EC 2.7.6.3). Catalysed by 2-amino-4-hydroxy-6-hydroxymethyldihydropteridine diphosphokinase: folK (AWH56_007715).
9) From the product of step 7: 6-(Hydroxymethyl)-7,8-dihydropterin => Dihydropteroate. 6-(Hydroxymethyl)-7,8-dihydropterin + 4-Aminobenzoate <=> Dihydropteroate + H2O (R03066, EC 2.5.1.15). Catalysed by dihydropteroate synthase: folP (AWH56_007705).
10) From the product of step 8: 6-Hydroxymethyl-7,8-dihydropterin diphosphate => Dihydropteroate. 6-Hydroxymethyl-7,8-dihydropterin diphosphate + 4-Aminobenzoate <=> Diphosphate + Dihydropteroate (R03067, EC 2.5.1.15). Catalysed by dihydropteroate synthase: folP.
11) Dihydropteroate => Dihydrofolate. ATP + Dihydropteroate + L-Glutamate <=> ADP + Orthophosphate + Dihydrofolate (R02237, EC 6.3.2.12, 6.3.2.17). Catalysed by dihydrofolate synthase / folylpolyglutamate synthase: AWH56_014820, AWH56_014825.
12) Dihydrofolate <=> Tetrahydrofolate. Tetrahydrofolate + NAD+ <=> Dihydrofolate + NADH + H+ (R00936, EC 1.5.1.3). Catalysed by dihydrofolate reductase: folA (AWH56_010855). Alternatively: Tetrahydrofolate + NADP+ <=> Dihydrofolate + NADPH + H+ (R00939, EC 1.5.1.3). Catalysed by dihydrofolate reductase: folA.

PreQ1 biosynthesis, GTP => 7-Aminomethyl-7-deazaguanine (module M00988, complete in this genome):
1) GTP => Formamidopyrimidine nucleoside triphosphate. Reaction R00428 (folE, folE2), as in step 1 of module M00126.
2) Formamidopyrimidine nucleoside triphosphate => 2,5-Diaminopyrimidine nucleoside triphosphate. Reaction R05046 (folE, folE2), as in step 2 of module M00126.
3) 2,5-Diaminopyrimidine nucleoside triphosphate => 2,5-Diamino-6-(5'-triphosphoryl-3',4'-trihydroxy-2'-oxopentyl)-amino-4-oxopyrimidine. Reaction R05048 (folE, folE2), as in step 3 of module M00126.
4) 2,5-Diamino-6-(5'-triphosphoryl-3',4'-trihydroxy-2'-oxopentyl)-amino-4-oxopyrimidine => 7,8-Dihydroneopterin 3'-triphosphate. Reaction R04639 (folE, folE2), as in step 4 of module M00126.
5) 7,8-Dihydroneopterin 3'-triphosphate => 6-Carboxy-5,6,7,8-tetrahydropterin. 7,8-Dihydroneopterin 3'-triphosphate + H2O <=> 6-Carboxy-5,6,7,8-tetrahydropterin + Acetaldehyde + Triphosphate (R09959, EC 4.1.2.50). Catalysed by 6-pyruvoyltetrahydropterin/6-carboxytetrahydropterin synthase: queD (AWH56_006995).
6) 6-Carboxy-5,6,7,8-tetrahydropterin => 7-Carboxy-7-carbaguanine. 6-Carboxy-5,6,7,8-tetrahydropterin <=> 7-Carboxy-7-carbaguanine + Ammonia (R10002, EC 4.3.99.3). Catalysed by 7-carboxy-7-deazaguanine synthase: queE (AWH56_006990).
7) 7-Carboxy-7-carbaguanine => 7-Cyano-7-carbaguanine. 2 ATP + Ammonia + 7-Carboxy-7-carbaguanine <=> 2 AMP + 2 Diphosphate + 7-Cyano-7-carbaguanine (R09978, EC 6.3.4.20). Catalysed by 7-cyano-7-deazaguanine synthase: queC (AWH56_007000).
8) 7-Cyano-7-carbaguanine => 7-Aminomethyl-7-carbaguanine. 7-Aminomethyl-7-carbaguanine + 2 NADP+ <=> 7-Cyano-7-carbaguanine + 2 NADPH + 2 H+ (R07605, EC 1.7.1.13). Catalysed by 7-cyano-7-deazaguanine reductase: queF (AWH56_006985).

Molybdenum cofactor biosynthesis, GTP => molybdenum cofactor (module M00880, complete in this genome):
1) GTP => (8S)-3',8-Cyclo-7,8-dihydroguanosine 5'-triphosphate. GTP + S-Adenosyl-L-methionine + Reduced acceptor <=> (8S)-3',8-Cyclo-7,8-dihydroguanosine 5'-triphosphate + 5'-Deoxyadenosine + L-Methionine + Acceptor (R09394, EC 4.1.99.22). Catalysed by GTP 3',8-cyclase: moaA (AWH56_019440).
2) (8S)-3',8-Cyclo-7,8-dihydroguanosine 5'-triphosphate => Precursor Z. (8S)-3',8-Cyclo-7,8-dihydroguanosine 5'-triphosphate + H2O <=> Precursor Z + Diphosphate (R11372, EC 4.6.1.17). Catalysed by cyclic pyranopterin monophosphate synthase: moaC (AWH56_009690).
3) Precursor Z => Molybdopterin. Precursor Z + 2 Thiocarboxy-[sulfur-carrier protein] <=> Molybdopterin + 2 Sulfur-carrier protein (R09395, EC 2.8.1.12). Catalysed by molybdopterin synthase catalytic subunit: AWH56_015455.
4) Molybdopterin => Adenylated molybdopterin. ATP + Molybdopterin <=> Diphosphate + Adenylated molybdopterin (R09726, EC 2.7.7.75). Catalysed by molybdopterin adenylyltransferase: AWH56_025255.
5) Adenylated molybdopterin => Molybdoenzyme molybdenum cofactor. Adenylated molybdopterin + Molybdate <=> Molybdoenzyme molybdenum cofactor + AMP + H2O (R09735, EC 2.10.1.1). Catalysed by molybdopterin molybdotransferase: glp (AWH56_013390), AWH56_013395, glp (AWH56_015445).

Further reactions:
GTP => 2,5-Diamino-6-(5-phospho-D-ribosylamino)pyrimidin-4(3H)-one. GTP + 4 H2O <=> Formate + 2,5-Diamino-6-(5-phospho-D-ribosylamino)pyrimidin-4(3H)-one + 2 Orthophosphate (R00425, EC 3.5.4.25). Catalysed by GTP cyclohydrolase II: AWH56_021760; 3,4-dihydroxy 2-butanone 4-phosphate synthase / GTP cyclohydrolase II: AWH56_025385.
7,8-Dihydroneopterin 3'-triphosphate => 6-Pyruvoyltetrahydropterin. 7,8-Dihydroneopterin 3'-triphosphate <=> 6-Pyruvoyltetrahydropterin + Triphosphate (R04286, EC 4.2.3.12). Catalysed by 6-pyruvoyltetrahydropterin/6-carboxytetrahydropterin synthase: queD.
7,8-Dihydroneopterin => 7,8-Dihydroxanthopterin. 7,8-Dihydroneopterin + Oxygen <=> 7,8-Dihydroxanthopterin + Formate + Glycolaldehyde (R11037, EC 1.13.11.81). Catalysed by 7,8-dihydroneopterin aldolase/epimerase/oxygenase: folB.
7,8-Dihydroneopterin <=> 7,8-Dihydromonapterin (R11073, EC 5.1.99.8). Catalysed by 7,8-dihydroneopterin aldolase/epimerase/oxygenase: folB.
Dihydrofolate <=> Folate. Dihydrofolate + NAD+ <=> Folate + NADH + H+ (R02235, EC 1.5.1.3). Catalysed by dihydrofolate reductase: folA.
Folate => Tetrahydrofolate. Tetrahydrofolate + 2 NAD+ <=> Folate + 2 NADH + 2 H+ (R00937, EC 1.5.1.3). Catalysed by dihydrofolate reductase: folA.
Tetrahydrofolate <=> THF-L-glutamate. ATP + Tetrahydrofolate + L-Glutamate <=> ADP + Orthophosphate + THF-L-glutamate (R00942, EC 6.3.2.17). Catalysed by dihydrofolate synthase / folylpolyglutamate synthase: AWH56_014820, AWH56_014825.
Folate => Tetrahydrofolate. Tetrahydrofolate + 2 NADP+ <=> Folate + 2 NADPH + 2 H+ (R00940, EC 1.5.1.3). Catalysed by dihydrofolate reductase: folA.
Dihydrofolate <=> Folate. Dihydrofolate + NADP+ <=> Folate + NADPH + H+ (R02236, EC 1.5.1.3). Catalysed by dihydrofolate reductase: folA.
Tetrahydrobiopterin => 4a-Hydroxytetrahydrobiopterin. L-Phenylalanine + Tetrahydrobiopterin + Oxygen <=> L-Tyrosine + 4a-Hydroxytetrahydrobiopterin (R07211, EC 1.14.16.1). Catalysed by phenylalanine-4-hydroxylase: AWH56_021145.
4a-Hydroxytetrahydrobiopterin => Dihydrobiopterin. 4a-Hydroxytetrahydrobiopterin <=> Dihydrobiopterin + H2O (R04734, EC 4.2.1.96). Catalysed by 4a-hydroxytetrahydrobiopterin dehydratase: AWH56_021140.
7,8-Dihydrobiopterin => Tetrahydrobiopterin. Tetrahydrobiopterin + NADP+ <=> 7,8-Dihydrobiopterin + NADPH + H+ (R11765, EC 1.5.1.3). Catalysed by dihydrofolate reductase: folA.
Molybdoenzyme molybdenum cofactor => Guanylyl molybdenum cofactor. Molybdoenzyme molybdenum cofactor + GTP <=> Guanylyl molybdenum cofactor + Diphosphate (R11581, EC 2.7.7.77). Catalysed by molybdenum cofactor guanylyltransferase: mobA (AWH56_013385).
4-Amino-4-deoxychorismate => 4-Aminobenzoate. 4-Amino-4-deoxychorismate <=> 4-Aminobenzoate + Pyruvate (R05553, EC 4.1.3.38). Catalysed by 4-amino-4-deoxychorismate lyase: pabC (AWH56_007700).
Chorismate => 4-Amino-4-deoxychorismate. Chorismate + 2 L-Glutamine + H2O <=> 4-Amino-4-deoxychorismate + 2 L-Glutamate + Ammonia (R12939, EC 2.6.1.123). Catalysed by 4-amino-4-deoxychorismate synthase (2-amino-4-deoxychorismate-forming) component II: pabA (AWH56_007695); 4-amino-4-deoxychorismate synthase (2-amino-4-deoxychorismate-forming) component I: pabB (AWH56_007690).
THF-polyglutamate <=> THF-polyglutamate. ATP + THF-polyglutamate(n) + L-Glutamate <=> ADP + Orthophosphate + THF-polyglutamate(n+1) (R04241, EC 6.3.2.17). Catalysed by dihydrofolate synthase / folylpolyglutamate synthase: AWH56_014820, AWH56_014825.

Modules complete in this genome:
Tetrahydrofolate biosynthesis, GTP => THF (M00126)
Molybdenum cofactor biosynthesis, GTP => molybdenum cofactor (M00880)
PreQ1 biosynthesis, GTP => 7-Aminomethyl-7-deazaguanine (M00988)
